EMBL GEMs Streptomyces aurantiacus NRRL ISP 5412: Transport, Outer Membrane Porin
Organism: Streptomyces aurantiacus NRRL ISP 5412
87 reactions and 2 genes.
The model file names no subsystems; reactions are grouped by the subsystem or pathway that their identifiers have in BiGG, VMH, KEGG or MetaCyc, so a group may be only a fragment of its pathway.

1. 23cAMP transport via diffusion (extracellular to periplasm)
   2',3'-Cyclic AMP [extracellular space] <-> 2',3'-Cyclic AMP [periplasm]

2. 23cCMP transport via diffusion (extracellular to periplasm)
   2',3'-Cyclic CMP [extracellular space] <-> 2',3'-Cyclic CMP [periplasm]

3. 23cGMP transport via diffusion (extracellular to periplasm)
   2',3'-Cyclic GMP [extracellular space] <-> 2',3'-Cyclic GMP [periplasm]

4. 23cUMP transport via diffusion (extracellular to periplasm)
   2',3'-Cyclic UMP [extracellular space] <-> 2',3'-Cyclic UMP [periplasm]

5. 3 hydroxyphenylacetic acid transport via diffusion extracellular to periplasm
   3 Hydroxyphenylacetic acid [extracellular space] <-> 3 Hydroxyphenylacetic acid [periplasm]
   Genes: WP_079103846.1

6. 4-aminobutyrate transport via diffusion (extracellular to periplasm)
   4-Aminobutanoate [extracellular space] <-> 4-Aminobutanoate [periplasm]

7. N-acetylmuramate transport via diffusion (extracellular to periplasm)
   N-Acetylmuramate [extracellular space] -> N-Acetylmuramate [periplasm]

8. Acetate transport via diffusion (extracellular to periplasm)
   Acetate [extracellular space] <-> Acetate [periplasm]
   Genes: WP_055520276.1

9. Adenine transport via diffusion (extracellular to periplasm)
   Adenine [extracellular space] <-> Adenine [periplasm]

10. Alpha-ketoglutarate transport via diffusion (extracellular to periplasm)
   2-Oxoglutarate [extracellular space] <-> 2-Oxoglutarate [periplasm]

11. L-alanine transport via diffusion (extracellular to periplasm)
   L-Alanine [extracellular space] <-> L-Alanine [periplasm]

12. Allantoin transport via diffusion (extracellular to periplasm)
   Allantoin [extracellular space] <-> Allantoin [periplasm]

13. GlcNAc-anhMurNAc transport via diffusion (extracellular to periplasm)
   N-Acetyl-D-glucosamine(anhydrous)N-Acetylmuramic acid [extracellular space] <-> N-Acetyl-D-glucosamine(anhydrous)N-Acetylmuramic acid [periplasm]

14. L-arabinose transport via diffusion (extracellular to periplasm)
   L-Arabinose [extracellular space] <-> L-Arabinose [periplasm]

15. Arsenite transport via diffusion (extracellular to periplasm)
   Arsenite [extracellular space] <-> Arsenite [periplasm]

16. Beta-alanine transport via diffusion (extracellular to periplasm)
   Beta-Alanine [extracellular space] <-> Beta-Alanine [periplasm]

17. Butanesulfonate transport via diffusion (extracellular to periplasm)
   Butanesulfonate [extracellular space] <-> Butanesulfonate [periplasm]
   Genes: WP_055520276.1

18. Butyrate transport via diffusion (extracellular to periplasm)
   Butyrate (n-C4:0) [extracellular space] <-> Butyrate (n-C4:0) [periplasm]
   Genes: WP_055520276.1

19. Calcium (Ca+2) transport via diffusion (extracellular to periplasm), EC 3.6.3.8
   Calcium [extracellular space] <-> Calcium [periplasm]
   Genes: WP_055520276.1

20. Cadmium (Cd+2) transport via diffusion (extracellular to periplasm)
   Cadmium [extracellular space] <-> Cadmium [periplasm]
   Genes: WP_055520276.1

21. L-Cysteinylglycine transport via diffusion (extracellular to periplasm)
   Cys-Gly [extracellular space] <-> Cys-Gly [periplasm]

22. Choline transport via diffusion (extracellular to periplasm)
   Choline [extracellular space] <-> Choline [periplasm]

23. Citrate transport via diffusion (extracellular to periplasm)
   Citrate [extracellular space] <-> Citrate [periplasm]

24. Cellobiose transport transport via diffusion extracellular to periplasm
   Cellobiose [extracellular space] <-> Cellobiose [periplasm]
   Genes: WP_079103846.1

25. Cellobiose transport via permease
   Cellobiose [periplasm] -> Cellobiose [cytosol]

26. Chloride (Cl-1) transport via diffusion (extracellular to periplasm)
   Chloride [extracellular space] <-> Chloride [periplasm]
   Genes: WP_055520276.1

27. CO2 transport via diffusion (extracellular to periplasm)
   CO2 [extracellular space] <-> CO2 [periplasm]
   Genes: WP_055520276.1

28. Cobalt (Co+2) transport via diffusion (extracellular to periplasm)
   Co2+ [extracellular space] <-> Co2+ [periplasm]
   Genes: WP_055520276.1

29. L-carnitine transport via diffusion (extracellular to periplasm)
   L-Carnitine [extracellular space] <-> L-Carnitine [periplasm]

30. Cytidine transport via diffusion (extracellular to periplasm)
   Cytidine [extracellular space] <-> Cytidine [periplasm]

31. D-arabinose transport via diffusion (extracellular to periplasm)
   D Arabinose [extracellular space] <-> D Arabinose [periplasm]
   Genes: WP_079103846.1

32. Decanoate transport via diffusion (extracellular to periplasm)
   Decanoate (n-C10:0) [extracellular space] <-> Decanoate (n-C10:0) [periplasm]

33. D-lactate transport via diffusion (extracellular to periplasm)
   D-Lactate [extracellular space] <-> D-Lactate [periplasm]

34. D-serine transport via diffusion (extracellular to periplasm)
   D-Serine [extracellular space] <-> D-Serine [periplasm]

35. Ethanesulfonate transport via diffusion (extracellular to periplasm)
   Ethanesulfonate [extracellular space] <-> Ethanesulfonate [periplasm]
   Genes: WP_055520276.1

36. Ethanol transport via diffusion (extracellular to periplasm)
   Ethanol [extracellular space] <-> Ethanol [periplasm]
   Genes: WP_055520276.1

37. Iron (II) transport via diffusion (extracellular to periplasm)
   Fe2+ [extracellular space] <-> Fe2+ [periplasm]
   Genes: WP_055520276.1

38. Iron (III) transport via diffusion (extracellular to periplasm)
   Fe3+ [extracellular space] <-> Fe3+ [periplasm]
   Genes: WP_055520276.1

39. Formate transport via diffusion (extracellular to periplasm)
   Formate [extracellular space] <-> Formate [periplasm]
   Genes: WP_055520276.1

40. Glycero-3-phosphocholine transport via diffusion (extracellular to periplasm)
   Sn-Glycero-3-phosphocholine [extracellular space] <-> Sn-Glycero-3-phosphocholine [periplasm]

41. Glycero-3-phosphoethanolamine transport via diffusion (extracellular to periplasm)
   Sn-Glycero-3-phosphoethanolamine [extracellular space] <-> Sn-Glycero-3-phosphoethanolamine [periplasm]

42. D-glucuronat transport via diffusion (extracellular to periplasm)
   D-Glucuronate [extracellular space] <-> D-Glucuronate [periplasm]
   Genes: WP_055520276.1

43. Glycine betaine transport via diffusion (extracellular to periplasm)
   Glycine betaine [extracellular space] <-> Glycine betaine [periplasm]

44. Glycerol transport via diffusion (extracellular to periplasm)
   Glycerol [extracellular space] <-> Glycerol [periplasm]
   Genes: WP_055520276.1

45. Glycine transport via diffusion (extracellular to periplasm)
   Glycine [extracellular space] <-> Glycine [periplasm]

46. Guanosine transport via diffusion (extracellular to periplasm)
   Guanosine [extracellular space] <-> Guanosine [periplasm]

47. Glutathione transport via diffusion (extracellular to periplasm)
   Reduced glutathione [extracellular space] <-> Reduced glutathione [periplasm]

48. H2O transport via diffusion (extracellular to periplasm)
   H2O [extracellular space] <-> H2O [periplasm]
   Genes: WP_055520276.1 (can also be spontaneous)

49. Hydrogen transport via diffusion (extracellular to periplasm)
   H2 [extracellular space] <-> H2 [periplasm]
   Genes: WP_055520276.1

50. Proton transport via diffusion (extracellular to periplasm)
   H+ [extracellular space] <-> H+ [periplasm]
   Genes: WP_055520276.1

51. Hypoxanthine transport via diffusion (extracellular to periplasm)
   Hypoxanthine [extracellular space] <-> Hypoxanthine [periplasm]
   Genes: WP_055520276.1

52. Citrate transport via diffusion extracellular to periplasm
   Isocitrate [extracellular space] <-> Isocitrate [periplasm]

53. L-isoleucine transport via diffusion (extracellular to periplasm)
   L-Isoleucine [extracellular space] <-> L-Isoleucine [periplasm]
   Genes: WP_055520276.1

54. Inositol transport via diffusion (extracellular to periplasm)
   Myo-Inositol [extracellular space] <-> Myo-Inositol [periplasm]

55. Isethionate transport via diffusion (extracellular to periplasm)
   Isethionic acid [extracellular space] <-> Isethionic acid [periplasm]
   Genes: WP_055520276.1

56. Potassium transport via diffusion (extracellular to periplasm)
   Potassium [extracellular space] <-> Potassium [periplasm]
   Genes: WP_055520276.1

57. L-leucine transport via diffusion (extracellular to periplasm)
   L-Leucine [extracellular space] <-> L-Leucine [periplasm]
   Genes: WP_055520276.1

58. L-lactate transport via diffusion (extracellular to periplasm)
   L-Lactate [extracellular space] <-> L-Lactate [periplasm]

59. L-lysine transport via diffusion (extracellular to periplasm)
   L-Lysine [extracellular space] <-> L-Lysine [periplasm]
   Genes: WP_055520276.1

60. Methanol transport via diffusion (extracellular to periplasm)
   Methanol [extracellular space] <-> Methanol [periplasm]
   Genes: WP_055520276.1

61. Magnesium (Mg+2) transport via diffusion (extracellular to periplasm)
   Magnesium [extracellular space] <-> Magnesium [periplasm]
   Genes: WP_055520276.1

62. Manganese (Mn+2) transport via diffusion (extracellular to periplasm)
   Mn2+ [extracellular space] <-> Mn2+ [periplasm]
   Genes: WP_055520276.1

63. Molybdate transport via diffusion (extracellular to periplasm)
   Molybdate [extracellular space] <-> Molybdate [periplasm]
   Genes: WP_055520276.1

64. Methanesulfonate transport via diffusion (extracellular to periplasm)
   Methanesulfonate [extracellular space] <-> Methanesulfonate [periplasm]
   Genes: WP_055520276.1

65. Sodium transport via diffusion (extracellular to periplasm)
   Sodium [extracellular space] <-> Sodium [periplasm]
   Genes: WP_055520276.1

66. Ammonia transport via diffusion (extracellular to periplasm)
   Ammonium [extracellular space] <-> Ammonium [periplasm]
   Genes: WP_055520276.1 (can also be spontaneous)

67. Nickel transport via diffusion (extracellular to periplasm)
   Nickel [extracellular space] <-> Nickel [periplasm]
   Genes: WP_055520276.1

68. Nitrite transport via diffusion (extracellular to periplasm)
   Nitrite [extracellular space] <-> Nitrite [periplasm]
   Genes: WP_055520276.1

69. Nitrate transport via diffusion (extracellular to periplasm)
   Nitrate [extracellular space] <-> Nitrate [periplasm]
   Genes: WP_055520276.1

70. Octanoate transport via diffusion (extracellular to periplasm)
   Octanoate (n-C8:0) [extracellular space] <-> Octanoate (n-C8:0) [periplasm]

71. Phosphate transport via diffusion (extracellular to periplasm)
   Phosphate [extracellular space] <-> Phosphate [periplasm]
   Genes: WP_055520276.1

72. Propionate transport via diffusion
   Propionate (n-C3:0) [extracellular space] <-> Propionate (n-C3:0) [periplasm]
   Genes: WP_055520276.1

73. L-Prolinylglycine transport via diffusion (extracellular to periplasm)
   L-Prolinylglycine [extracellular space] <-> L-Prolinylglycine [periplasm]

74. Putrescine transport via diffusion (extracellular to periplasm)
   Putrescine [extracellular space] <-> Putrescine [periplasm]

75. Pyruvate transport via diffusion (extracellular to periplasm)
   Pyruvate [extracellular space] <-> Pyruvate [periplasm]
   Genes: WP_055520276.1

76. Raffinose transport transport via diffusion extracellular to periplasm
   Raffinose [extracellular space] <-> Raffinose [periplasm]
   Genes: WP_079103846.1

77. Ribose transport via diffusion (extracellular to periplasm)
   D-Ribose [extracellular space] <-> D-Ribose [periplasm]

78. Salicin transport transport via diffusion extracellular to periplasm
   Salicin [extracellular space] <-> Salicin [periplasm]
   Genes: WP_079103846.1

79. Shikimate transport via diffusion (extracellular to periplasm)
   Shikimate [extracellular space] <-> Shikimate [periplasm]

80. Sulfate transport via diffusion (extracellular to periplasm)
   Sulfate [extracellular space] <-> Sulfate [periplasm]
   Genes: WP_055520276.1

81. Sulfoaceate transport via diffusion (extracellular to periplasm)
   Sulfoacetate [extracellular space] <-> Sulfoacetate [periplasm]
   Genes: WP_055520276.1

82. D-tartrate transport via diffusion (extracellular to periplasm)
   D-tartrate [extracellular space] <-> D-tartrate [periplasm]

83. Taurine transport via diffusion (extracellular to periplasm)
   Taurine [extracellular space] <-> Taurine [periplasm]
   Genes: WP_055520276.1

84. Uracil transport via diffusion (extracellular to periplasm)
   Uracil [extracellular space] <-> Uracil [periplasm]

85. L-valine transport via diffusion (extracellular to periplasm)
   L-Valine [extracellular space] <-> L-Valine [periplasm]
   Genes: WP_055520276.1

86. L-xylulose transport via diffusion (extracellular to periplasm)
   L-Xylulose [extracellular space] <-> L-Xylulose [periplasm]

87. Zinc (Zn+2) transport via diffusion (extracellular to periplasm)
   Zinc [extracellular space] <-> Zinc [periplasm]
   Genes: WP_055520276.1